Chlorella Ohadii GEM (fayazsoleymani/c_ohadii_GEM): GABA shunt
Organism: Chlorella ohadii
3 reactions and 4 genes.
The model file names no subsystems; reactions are grouped by the subsystem or pathway that their identifiers have in BiGG, VMH, KEGG or MetaCyc, so a group may be only a fragment of its pathway.

1. succinate semialdehyde dehydrogenase;succinate semialdehyde dehydrogenase (NAD+);succinate-semialdehyde dehydrogenase (NAD+), EC 1.2.1.24
   succinate semialdehyde [chloroplast] + H2O [chloroplast] + NAD+ [chloroplast] + 1.47843e-05 prot_KAI7838657.1 [0] => 2 H+ [chloroplast] + NADH [chloroplast] + succinate [chloroplast]
   Genes: KAI7841059.1
   KEGG R00713

2. glutamate decarboxylase;glutamate decarboxylase B;glutamate decarboxylase A, EC 4.1.1.15
   H+ [cytoplasm] + L-glutamate [cytoplasm] => pmet_GLUTDECARBOX-RXN [0]
   Genes: KAI7839398.1 or KAI7843098.1
   KEGG R00261

3. 4-aminobutyrate transaminase;gamma-aminobutyrate transaminase;4-aminobutyrate aminotransferase, EC 2.6.1.19
   2-oxoglutarate [mitochondrion] + 4-aminobutanoate [mitochondrion] + 7.63583e-05 prot_KAI7844818.1 [0] => L-glutamate [mitochondrion] + succinate semialdehyde [mitochondrion]
   Genes: KAI7841462.1
   KEGG R01648